Teichoic acid biosynthesis - Enterococcus lactis
KEGG pathway elac00552
Organism: Enterococcus lactis (Prokaryotes > Bacteria > Bacilli > Enterococcus)
Derived from the reference map by orthology, which does not show that the pathway is active here.
Class: Metabolism > Glycan biosynthesis and metabolism

[Reactions]
- di-trans,poly-cis-Undecaprenyl diphosphate => di-trans,poly-cis-Undecaprenyl phosphate. di-trans,poly-cis-Undecaprenyl diphosphate + H2O <=> di-trans,poly-cis-Undecaprenyl phosphate + Orthophosphate (R05627, EC 3.6.1.27). Catalysed by undecaprenyl-diphosphatase: I4Q40_07625; undecaprenyl-diphosphatase: I4Q40_12025, I4Q40_02700.
- D-Alanine + (DAG)1 (Glc)2 (GlcNAc)1 (Gro)2 (*)1 (P)2 => (Ala)1 (DAG)1 (Glc)2 (GlcNAc)1 (Gro)2 (*)1 (P)2. ATP + D-Alanine + G13185 <=> AMP + Diphosphate + G13186 (R12812, EC 6.1.1.13). Catalysed by D-alanine--poly(phosphoribitol) ligase subunit 1: dltA (I4Q40_10030); membrane protein involved in D-alanine export: dltB (I4Q40_10025); D-alanine transfer protein: dltD (I4Q40_10015); D-alanine--poly(phosphoribitol) ligase subunit 2: dltC (I4Q40_10020).
- D-Alanine + (DAG)1 (Gal)2 (Glc)1 (Gro)2 (*)1 (P)2 => (Ala)1 (DAG)1 (Gal)2 (Glc)1 (Gro)2 (*)1 (P)2. ATP + D-Alanine + G13192 <=> AMP + Diphosphate + G13193 (R12904, EC 6.1.1.13). Catalysed by D-alanine--poly(phosphoribitol) ligase subunit 1: dltA; membrane protein involved in D-alanine export: dltB; D-alanine transfer protein: dltD; D-alanine--poly(phosphoribitol) ligase subunit 2: dltC.
- UDP-N-acetyl-D-glucosamine + di-trans,poly-cis-Undecaprenyl phosphate => N-Acetyl-alpha-D-glucosaminyl-diphospho-ditrans,octacis-undecaprenol. UDP-N-acetyl-D-glucosamine + di-trans,poly-cis-Undecaprenyl phosphate <=> N-Acetyl-alpha-D-glucosaminyl-diphospho-ditrans,octacis-undecaprenol + UMP (R12859, EC 2.7.8.33). Catalysed by UDP-GlcNAc:undecaprenyl-phosphate/decaprenyl-phosphate GlcNAc-1-phosphate transferase: I4Q40_09350.
- CDP-glycerol + 4-O-[(2R)-1-Glycerophospho]-N-acetyl-beta-D-mannosaminyl-(1->4)-N-acetyl-alpha-D-glucosaminyl-diphospho-ditrans,octacis-undecaprenol => PolyGroP-WTA. n CDP-glycerol + 4-O-[(2R)-1-Glycerophospho]-N-acetyl-beta-D-mannosaminyl-(1->4)-N-acetyl-alpha-D-glucosaminyl-diphospho-ditrans,octacis-undecaprenol <=> n CMP + PolyGroP-WTA (R12861, EC 2.7.8.12). Catalysed by CDP-glycerol glycerophosphotransferase: I4Q40_09260.
- D-Alanine + alpha-Glycosylated WTA => (Ala)1 (Glc)1 (GlcNAc)1 (Gro)2 (ManNAc)1 (*)1 (P)2 (PP-Und)1. ATP + D-Alanine + alpha-Glycosylated WTA <=> AMP + Diphosphate + G13180 (R12863, EC 6.1.1.13). Catalysed by D-alanine--poly(phosphoribitol) ligase subunit 1: dltA; membrane protein involved in D-alanine export: dltB; D-alanine transfer protein: dltD; D-alanine--poly(phosphoribitol) ligase subunit 2: dltC.
- D-Alanine + beta-Glycosylated WTA => (Ala)1 (Glc)1 (GlcNAc)1 (Gro)1 (ManNAc)1 (Rib-ol)2 (*)1 (P)3 (PP-Und)1. ATP + D-Alanine + beta-Glycosylated WTA <=> AMP + Diphosphate + G13171 (R12867, EC 6.1.1.13). Catalysed by D-alanine--poly(phosphoribitol) ligase subunit 1: dltA; membrane protein involved in D-alanine export: dltB; D-alanine transfer protein: dltD; D-alanine--poly(phosphoribitol) ligase subunit 2: dltC.
- D-Alanine + alpha-O-GlcNAcylated WTA => (Ala)1 (GlcNAc)2 (Gro)2 (ManNAc)1 (Rib-ol)1 (*)1 (P)3 (PP-Und)1. ATP + D-Alanine + alpha-O-GlcNAcylated WTA <=> AMP + Diphosphate + G13175 (R12871, EC 6.1.1.13). Catalysed by D-alanine--poly(phosphoribitol) ligase subunit 1: dltA; membrane protein involved in D-alanine export: dltB; D-alanine transfer protein: dltD; D-alanine--poly(phosphoribitol) ligase subunit 2: dltC.
- D-Alanine + beta-O-GlcNAcylated WTA => (Ala)1 (GlcNAc)2 (Gro)2 (ManNAc)1 (Rib-ol)1 (*)1 (P)3 (PP-Und)1. ATP + D-Alanine + beta-O-GlcNAcylated WTA <=> AMP + Diphosphate + G13177 (R12873, EC 6.1.1.13). Catalysed by D-alanine--poly(phosphoribitol) ligase subunit 1: dltA; membrane protein involved in D-alanine export: dltB; D-alanine transfer protein: dltD; D-alanine--poly(phosphoribitol) ligase subunit 2: dltC.
- D-Alanine + (GlcNAc)2 (Gro)2 (ManNAc)1 (Rib-ol)1 (*)1 (P)3 (PP-Und)1 => (Ala)1 (GlcNAc)2 (Gro)2 (ManNAc)1 (Rib-ol)1 (*)1 (P)3 (PP-Und)1. ATP + D-Alanine + G13178 <=> AMP + Diphosphate + G13179 (R12875, EC 6.1.1.13). Catalysed by D-alanine--poly(phosphoribitol) ligase subunit 1: dltA; membrane protein involved in D-alanine export: dltB; D-alanine transfer protein: dltD; D-alanine--poly(phosphoribitol) ligase subunit 2: dltC.
- UDP-N-acetyl-alpha-D-glucosamine => UDP-2-acetamido-4-dehydro-2,6-dideoxyglucose. UDP-N-acetyl-alpha-D-glucosamine <=> UDP-2-acetamido-4-dehydro-2,6-dideoxyglucose + H2O (R10266, EC 4.2.1.135). Catalysed by UDP-N-acetylglucosamine 4,6-dehydratase: I4Q40_04410.
- Phosphatidylglycerol + Glc2-DAG => GroP-Glc2DAG. Phosphatidylglycerol + Glc2-DAG <=> 1,2-Diacyl-sn-glycerol + GroP-Glc2DAG (R12900, EC 2.7.8.20). Catalysed by lipoteichoic acid synthase: I4Q40_03195, I4Q40_04850.
- Phosphatidylglycerol + GroP-Glc2DAG => Polyglycerolphosphate lipoteichoic acid. n Phosphatidylglycerol + GroP-Glc2DAG <=> n 1,2-Diacyl-sn-glycerol + Polyglycerolphosphate lipoteichoic acid (R12901). Catalysed by lipoteichoic acid synthase: I4Q40_03195, I4Q40_04850.
- UDP-D-glucose + 1,2-Diacyl-sn-glycerol => alpha-Glc-DAG. UDP-D-glucose + 1,2-Diacyl-sn-glycerol <=> UDP + alpha-Glc-DAG (R12902, EC 2.4.1.337). Catalysed by 1,2-diacylglycerol 3-alpha-glucosyltransferase: I4Q40_09030.
- Phosphatidylglycerol + GroP-Gal-Glc-DAG => Polyglycerolphosphate lipoteichoic acid. n Phosphatidylglycerol + GroP-Gal-Glc-DAG <=> n 1,2-Diacyl-sn-glycerol + Polyglycerolphosphate lipoteichoic acid (R12813). Catalysed by lipoteichoic acid synthase: I4Q40_03195, I4Q40_04850.

[Other genes on the map]
- I4Q40_06810: LCP family protein [K01005; EC 2.7.8.-]
- I4Q40_07230: LCP family protein [K01005; EC 2.7.8.-]
- I4Q40_09125: LCP family protein [K01005; EC 2.7.8.-]
- I4Q40_04390: LCP family protein [K01005; EC 2.7.8.-]
